Organism: Mikania micrantha. Proteins placed by automatic annotation (unreviewed entries).

Member: molybdopterin synthase sulfurtransferase (EC 2.8.1.11); molybdopterin-synthase adenylyltransferase (EC 2.7.7.80). Genes: MOCS3 (E3N88_15318, A0A5N6NWI9)
  [molybdopterin-synthase sulfur-carrier protein]-C-terminal Gly-Gly-AMP + S-sulfanyl-L-cysteinyl-[cysteine desulfurase] + AH2 = [molybdopterin-synthase sulfur-carrier protein]-C-terminal-Gly-aminoethanethioate + L-cysteinyl-[cysteine desulfurase] + A + AMP + 2 H(+) [RHEA:48612]
  [molybdopterin-synthase sulfur-carrier protein]-C-terminal Gly-Gly + ATP + H(+) = [molybdopterin-synthase sulfur-carrier protein]-C-terminal Gly-Gly-AMP + diphosphate [RHEA:43616]
Other members. Genes: E3N88_42663 (A0A5N6LI04), E3N88_38290 (A0A5N6LTM4), E3N88_38486 (A0A5N6LU60), E3N88_36328 (A0A5N6M3T7), E3N88_30030 (A0A5N6MML2), E3N88_17468 (A0A5N6NRY8), E3N88_15796 (A0A5N6NZ67)

Pathway: 5-methoxycarbonylmethyl-2-thiouridine-tRNA biosynthesis (trna modification) in Mikania micrantha.
